KBase model GCF_000185985.2: Fatty acid biosynthesis
Organism: Candidatus Blochmanniella vafra str. BVAF
28 reactions and 7 genes.
The model file names no subsystems; reactions are grouped by the subsystem or pathway that their identifiers have in BiGG, VMH, KEGG or MetaCyc, so a group may be only a fragment of its pathway.

1. biotin-carboxyl-carrier-protein:carbon-dioxide ligase (ADP-forming) (rxn06672_c0), EC 6.3.4.14
   ATP + H2CO3 + Holo-[carboxylase] ⇌ ADP + Phosphate + H+ + Carboxybiotin-carboxyl-carrier protein  (cytosol)
   Genes: BVAF_RS01450 and BVAF_RS01455

2. Dodecanoyl-[acyl-carrier protein]:malonyl-CoA C-acyltransferase(decarboxylating, oxoacyl- and enoyl-reducing) (rxn05324_c0), EC 1.3.1.9, 2.3.1.86
   NADH + 2 H+ + (2E)-Dodecenoyl-[acp] → NAD + Dodecanoyl-ACP  (cytosol)
   Genes: BVAF_RS02110

3. dodecanoyl-[acyl-carrier-protein]:malonyl-[acyl-carrier-protein] C-acyltransferase (decarboxylating) (rxn05345_c0), EC 2.3.1.179, 2.3.1.180, 2.3.1.41
   Dodecanoyl-ACP + Malonyl-acyl-carrierprotein- → CO2 + 3-oxotetradecanoyl-acp + ACP  (cytosol)
   Genes: BVAF_RS02035 or BVAF_RS02480

4. (3R)-3-Hydroxytetradecanoyl-[acyl-carrier-protein]:NADP+ oxidoreductase (rxn05342_c0), EC 1.1.1.100, 2.3.1.85, 2.3.1.86
   NADP + HMA ⇌ NADPH + 3-oxotetradecanoyl-acp  (cytosol)
   Genes: BVAF_RS02025

5. [Acyl-carrier-protein] acetyltransferase (rxn05458_c0)
   CoA + H+ + hexadecanoyl-acp ⇌ Palmitoyl-CoA + ACP  (cytosol)
   Genes: BVAF_RS02030

6. Malonyl-CoA:[acyl-carrier-protein] S-malonyltransferase (rxn05465_c0), EC 2.3.1.39, 2.3.1.85, 2.3.1.86
   H+ + Malonyl-CoA + ACP ⇌ CoA + Malonyl-acyl-carrierprotein-  (cytosol)
   Genes: BVAF_RS02030

7. butyryl-[acyl-carrier protein]:malonyl-[acyl-carrier-protein] C-acyltransferase (decarboxylating) (rxn05346_c0), EC 2.3.1.179, 2.3.1.180, 2.3.1.41
   Butyryl-ACP + Malonyl-acyl-carrierprotein- → CO2 + 3-Oxohexanoyl-[acp] + ACP  (cytosol)
   Genes: BVAF_RS02035 or BVAF_RS02480

8. (3R)-3-Hydroxyhexanoyl-[acyl-carrier-protein]:NADP+ oxidoreductase (rxn05337_c0), EC 1.1.1.100, 2.3.1.85, 2.3.1.86
   NADP + D-3-Hydroxyhexanoyl-[acp] ⇌ NADPH + 3-Oxohexanoyl-[acp]  (cytosol)
   Genes: BVAF_RS02025

9. acetyl-CoA:[acyl-carrier-protein] S-acetyltransferase (rxn05349_c0), EC 2.3.1.179, 2.3.1.180, 2.3.1.38
   Acetyl-CoA + ACP ⇌ CoA + Acetyl-ACP  (cytosol)
   Genes: BVAF_RS02035

10. Acyl-[acyl-carrier-protein]:malonyl-[acyl-carrier-protein] C-acyltransferase (decarboxylating) (rxn05347_c0), EC 2.3.1.179, 2.3.1.180, 2.3.1.41
   Malonyl-acyl-carrierprotein- + Acetyl-ACP → CO2 + Acetoacetyl-ACP + ACP  (cytosol)
   Genes: BVAF_RS02035 or BVAF_RS02480

11. (3R)-3-Hydroxybutanoyl-[acyl-carrier protein]:NADP+ oxidoreductase (rxn05339_c0), EC 1.1.1.100, 2.3.1.85, 2.3.1.86
   NADP + (R)-3-Hydroxybutanoyl-[acyl-carrier protein] ⇌ NADPH + Acetoacetyl-ACP  (cytosol)
   Genes: BVAF_RS02025

12. fatty-acyl-ACP synthase (n-C14:0ACP), mitochondrial (rxn09436_c0)
   H2O + 2 NADP + CO2 + Myristoyl-ACP + ACP → 2 NADPH + 2 H+ + Dodecanoyl-ACP + Malonyl-acyl-carrierprotein-  (cytosol)

13. hexanoyl-[acyl-carrier protein]:malonyl-[acyl-carrier-protein] C-acyltransferase (decarboxylating) (rxn05350_c0), EC 2.3.1.179, 2.3.1.180, 2.3.1.41
   H+ + Hexanoyl-ACP + Malonyl-acyl-carrierprotein- → CO2 + 3-oxooctanoyl-acp + ACP  (cytosol)
   Genes: BVAF_RS02035 or BVAF_RS02480

14. (3R)-3-Hydroxyoctanoyl-[acyl-carrier-protein]:NADP+ oxidoreductase (rxn05341_c0), EC 1.1.1.100, 2.3.1.85, 2.3.1.86
   NADP + (R)-3-Hydroxyoctanoyl-[acyl-carrier protein] ⇌ NADPH + H+ + 3-oxooctanoyl-acp  (cytosol)
   Genes: BVAF_RS02025

15. Decanoyl-[acyl-carrier protein]:malonyl-[acyl-carrier-protein] C-acyltransferase (decarboxylating) (rxn05348_c0), EC 2.3.1.179, 2.3.1.180, 2.3.1.41
   Decanoyl-ACP + Malonyl-acyl-carrierprotein- → CO2 + 3-oxododecanoyl-acp + ACP  (cytosol)
   Genes: BVAF_RS02035 or BVAF_RS02480

16. (3R)-3-Hydroxydodecanoyl-[acyl-carrier-protein]:NADP+ oxidoreductase (rxn05340_c0), EC 1.1.1.100, 2.3.1.85, 2.3.1.86
   NADP + D-3-Hydroxydodecanoyl-[acp] ⇌ NADPH + 3-oxododecanoyl-acp  (cytosol)
   Genes: BVAF_RS02025

17. Tetradecanoyl-[acyl-carrier protein]:malonyl-[acyl-carrier-protein] C-acyltransferase (decarboxylating) (rxn05344_c0), EC 2.3.1.179, 2.3.1.180, 2.3.1.41
   Myristoyl-ACP + Malonyl-acyl-carrierprotein- → CO2 + 3-oxohexadecanoyl-acp + ACP  (cytosol)
   Genes: BVAF_RS02035 or BVAF_RS02480

18. (3R)-3-Hydroxypalmitoyl-[acyl-carrier-protein]:NADP+ oxidoreductase (rxn05336_c0), EC 1.1.1.100, 2.3.1.85, 2.3.1.86
   NADP + R-3-hydroxypalmitoyl-acyl-carrierprotein- ⇌ NADPH + 3-oxohexadecanoyl-acp  (cytosol)
   Genes: BVAF_RS02025

19. Octanoyl-[acyl-carrier protein]:malonyl-[acyl-carrier-protein] C-acyltransferase (decarboxylating) (rxn05343_c0), EC 2.3.1.179, 2.3.1.180, 2.3.1.41
   Octanoyl-ACP + Malonyl-acyl-carrierprotein- → CO2 + 3-oxodecanoyl-acp + ACP  (cytosol)
   Genes: BVAF_RS02035 or BVAF_RS02480

20. (3R)-3-Hydroxydecanoyl-[acyl-carrier-protein]:NADP+ oxidoreductase (rxn05338_c0), EC 1.1.1.100, 2.3.1.85, 2.3.1.86
   NADP + (R)-3-Hydroxydecanoyl-[acyl-carrier protein] ⇌ NADPH + H+ + 3-oxodecanoyl-acp  (cytosol)
   Genes: BVAF_RS02025

21. Decanoyl-[acyl-carrier protein]:malonyl-CoA C-acyltransferase(decarboxylating, oxoacyl- and enoyl-reducing) (rxn05327_c0), EC 1.3.1.9, 2.3.1.86
   NADH + 2 H+ + (2E)-Decenoyl-[acp] → NAD + Decanoyl-ACP  (cytosol)
   Genes: BVAF_RS02110

22. Butyryl-[acyl-carrier protein]:malonyl-CoA C-acyltransferase(decarboxylating, oxoacyl- and enoyl-reducing) (rxn05322_c0), EC 1.3.1.9, 2.3.1.86
   NADH + 2 H+ + But-2-enoyl-[acyl-carrier protein] → NAD + Butyryl-ACP  (cytosol)
   Genes: BVAF_RS02110

23. rxn07579 (rxn07579_c0), EC 1.3.1.-, 1.3.1.9
   NADH + H+ + (2E)-Octadecenoyl-[acp] ⇌ NAD + Stearoyl-[acyl-carrier protein]  (cytosol)
   Genes: BVAF_RS02110

24. Octanoyl-[acyl-carrier protein]:malonyl-CoA C-acyltransferase(decarboxylating, oxoacyl- and enoyl-reducing) (rxn05325_c0), EC 1.3.1.9, 2.3.1.86
   NADH + H+ + (2E)-Octenoyl-[acp] → NAD + Octanoyl-ACP  (cytosol)
   Genes: BVAF_RS02110

25. Hexadecanoyl-[acyl-carrier protein]:malonyl-CoA C-acyltransferase(decarboxylating, oxoacyl- and enoyl-reducing) (rxn05328_c0), EC 1.3.1.9, 2.3.1.86
   NADH + H+ + (2E)-Hexadecenoyl-[acp] → NAD + hexadecanoyl-acp  (cytosol)
   Genes: BVAF_RS02110

26. Tetradecanoyl-[acyl-carrier protein]:malonyl-CoA C-acyltransferase(decarboxylating, oxoacyl- and enoyl-reducing) (rxn05323_c0), EC 1.3.1.9, 2.3.1.86
   NADH + 2 H+ + (2E)-Tetradecenoyl-[acp] → NAD + Myristoyl-ACP  (cytosol)
   Genes: BVAF_RS02110

27. Hexanoyl-[acyl-carrier protein]:malonyl-CoA C-acyltransferase(decarboxylating, oxoacyl- and enoyl-reducing) (rxn05326_c0), EC 1.3.1.9, 2.3.1.86
   NADH + H+ + (2E)-Hexenoyl-[acp] → NAD + Hexanoyl-ACP  (cytosol)
   Genes: BVAF_RS02110

28. Myristicoyl-CoA desaturase (n-C14:0CoA -> n-C14:1CoA) (rxn09460_c0)
   2 H2O + NADP + Tetradecenoyl-CoA → NADPH + O2 + 2 H+ + Myristoyl-CoA  (cytosol)